Organism: Vibrio ruber DSM 16370. Proteins placed by automatic annotation (unreviewed entries).

Sub-pathway: D-glyceraldehyde 3-phosphate and glycerone phosphate from D-glucose
Step 2 of 4: glucose-6-phosphate isomerase (EC 5.3.1.9). Genes: pgi (VR7878_03969, A0A1R4LU81)
  alpha-D-glucose 6-phosphate = beta-D-fructose 6-phosphate [RHEA:11816]
Step 3 of 4: 6-phosphofructokinase (EC 2.7.1.11). Genes: pfkA_1 (VR7878_00655, A0A1R4LC92), pfkA_2 (VR7878_02297, A0A1R4LLE9)
  beta-D-fructose 6-phosphate + ATP = beta-D-fructose 1,6-bisphosphate + ADP + H(+) [RHEA:16109]
Step 4 of 4: fructose-bisphosphate aldolase (EC 4.1.2.13). Genes: fbaA (VR7878_03419, A0A1R4LSK0)
  beta-D-fructose 1,6-bisphosphate = D-glyceraldehyde 3-phosphate + dihydroxyacetone phosphate [RHEA:14729]

Sub-pathway: D-glyceraldehyde 3-phosphate from glycerone phosphate
Step 1 of 1: triose-phosphate isomerase (EC 5.3.1.1). Genes: tpiA (VR7878_02316, A0A1R4LLF7)
  D-glyceraldehyde 3-phosphate = dihydroxyacetone phosphate [RHEA:18585]

Sub-pathway: pyruvate from D-glyceraldehyde 3-phosphate
Step 2 of 5: phosphoglycerate kinase (EC 2.7.2.3). Genes: pgk (VR7878_03420, A0A1R4LSE6)
  (2R)-3-phosphoglycerate + ATP = (2R)-3-phospho-glyceroyl phosphate + ADP [RHEA:14801]
Step 3 of 5: phosphoglycerate mutase (2,3-diphosphoglycerate-dependent) (EC 5.4.2.11); phosphoglycerate mutase (2,3-diphosphoglycerate-independent) (EC 5.4.2.12). Genes: gpmI (VR7878_02840, A0A1R4LP85)
  (2R)-2-phosphoglycerate = (2R)-3-phosphoglycerate [RHEA:15901]
Step 4 of 5: phosphopyruvate hydratase (EC 4.2.1.11). Genes: eno (VR7878_00185, A0A1R4L989)
  (2R)-2-phosphoglycerate = phosphoenolpyruvate + H2O [RHEA:10164]
Step 5 of 5: pyruvate kinase (EC 2.7.1.40). Genes: pykA (VR7878_01257, A0A1R4LFV1), pykF (VR7878_03415, A0A1R4LS53)
  pyruvate + ATP = phosphoenolpyruvate + ADP + H(+) [RHEA:18157]

Pathway: glycolysis (carbohydrate degradation) in Vibrio ruber DSM 16370.
